Glutathione metabolism in Flavobacterium aquariorum

Class: Sulfur metabolism. Proteins placed by automatic annotation (unreviewed entries).

Member: glutathione gamma-glutamate hydrolase (EC 3.4.19.13); gamma-glutamyltransferase (EC 2.3.2.2). Genes: ggt (DOS84_17430, A0A2W7TNP4)
  glutathione + H2O = L-cysteinylglycine + L-glutamate [RHEA:28807]
  an N-terminal (5-L-glutamyl)-[peptide] + an alpha-amino acid = 5-L-glutamyl amino acid + an N-terminal L-alpha-aminoacyl-[peptide] [RHEA:23904]
  an S-substituted glutathione + H2O = an S-substituted L-cysteinylglycine + L-glutamate [RHEA:59468]
Member: glutathione gamma-glutamate hydrolase (EC 3.4.19.13); gamma-glutamyltransferase (EC 2.3.2.2). Genes: ggt (DOS84_17425, A0A2W7VIE3)
  an S-substituted glutathione + H2O = an S-substituted L-cysteinylglycine + L-glutamate [RHEA:59468]
  glutathione + H2O = L-cysteinylglycine + L-glutamate [RHEA:28807]
  an N-terminal (5-L-glutamyl)-[peptide] + an alpha-amino acid = 5-L-glutamyl amino acid + an N-terminal L-alpha-aminoacyl-[peptide] [RHEA:23904]
